A KEGG organism pathway
Organism: Planktothrix pseudagardhii (Prokaryotes > Bacteria > Cyanobacteriota > Planktothrix)
Derived from the reference map by orthology, which does not show that the pathway is active here.

Reaction sequence 1 (genes listed for only part of it):
(1) 5-Phospho-alpha-D-ribose 1-diphosphate <=> 1-(5-Phospho-D-ribosyl)-ATP. 1-(5-Phospho-D-ribosyl)-ATP + Diphosphate <=> ATP + 5-Phospho-alpha-D-ribose 1-diphosphate (R01071, EC 2.4.2.17). Catalysed by ATP phosphoribosyltransferase: hisG (NO713_03881); ATP phosphoribosyltransferase regulatory subunit: hisZ (NO713_02174).
(2) 1-(5-Phospho-D-ribosyl)-ATP => Phosphoribosyl-AMP. 1-(5-Phospho-D-ribosyl)-ATP + H2O <=> Phosphoribosyl-AMP + Diphosphate (R04035, EC 3.6.1.31). Catalysed by phosphoribosyl-AMP cyclohydrolase / phosphoribosyl-ATP pyrophosphohydrolase: hisI (NO713_00705).
(3) Phosphoribosyl-AMP => 5-(5-Phospho-D-ribosylaminoformimino)-1-(5-phosphoribosyl)-imidazole-4-carboxamide. Phosphoribosyl-AMP + H2O <=> 5-(5-Phospho-D-ribosylaminoformimino)-1-(5-phosphoribosyl)-imidazole-4-carboxamide (R04037, EC 3.5.4.19). Catalysed by phosphoribosyl-AMP cyclohydrolase: hisI (NO713_04026); phosphoribosyl-AMP cyclohydrolase / phosphoribosyl-ATP pyrophosphohydrolase: hisI.
(4) 5-(5-Phospho-D-ribosylaminoformimino)-1-(5-phosphoribosyl)-imidazole-4-carboxamide <=> N-(5'-Phospho-D-1'-ribulosylformimino)-5-amino-1-(5''-phospho-D-ribosyl)-4-imidazolecarboxamide (R04640, EC 5.3.1.16). Catalysed by phosphoribosylformimino-5-aminoimidazole carboxamide ribotide isomerase: hisA (NO713_05058).
(5) N-(5'-Phospho-D-1'-ribulosylformimino)-5-amino-1-(5''-phospho-D-ribosyl)-4-imidazolecarboxamide => D-erythro-1-(Imidazol-4-yl)glycerol 3-phosphate. N-(5'-Phospho-D-1'-ribulosylformimino)-5-amino-1-(5''-phospho-D-ribosyl)-4-imidazolecarboxamide + L-Glutamine <=> D-erythro-1-(Imidazol-4-yl)glycerol 3-phosphate + 1-(5'-Phosphoribosyl)-5-amino-4-imidazolecarboxamide + L-Glutamate (R04558, EC 4.3.2.10). Catalysed by imidazole glycerol-phosphate synthase subunit HisF: hisF (NO713_05216); imidazole glycerol-phosphate synthase subunit HisH: hisH (NO713_01338).
(6) D-erythro-1-(Imidazol-4-yl)glycerol 3-phosphate => 3-(Imidazol-4-yl)-2-oxopropyl phosphate. D-erythro-1-(Imidazol-4-yl)glycerol 3-phosphate <=> 3-(Imidazol-4-yl)-2-oxopropyl phosphate + H2O (R03457, EC 4.2.1.19). Catalysed by imidazoleglycerol-phosphate dehydratase: hisB (NO713_05422).
(7) 3-(Imidazol-4-yl)-2-oxopropyl phosphate <=> L-Histidinol phosphate. L-Histidinol phosphate + 2-Oxoglutarate <=> 3-(Imidazol-4-yl)-2-oxopropyl phosphate + L-Glutamate (R03243, EC 2.6.1.9). Catalysed by histidinol-phosphate aminotransferase: hisC (NO713_00332).
(8) L-Histidinol phosphate => L-Histidinol. Reaction R03013. No gene is listed for this step.
(9) L-Histidinol => L-Histidinal. L-Histidinol + NAD+ <=> L-Histidinal + NADH + H+ (R03012, EC 1.1.1.23). Catalysed by histidinol dehydrogenase: hisD2 (NO713_04422).
(10) L-Histidinal => L-Histidine. L-Histidinal + H2O + NAD+ <=> L-Histidine + NADH + H+ (R01163, EC 1.1.1.23). Catalysed by histidinol dehydrogenase: hisD2.

Further reactions:
L-Histidine => Hercynine. L-Histidine + 3 S-Adenosyl-L-methionine + H+ <=> Hercynine + 3 S-Adenosyl-L-homocysteine (R01169, EC 2.1.1.44). Catalysed by L-histidine Nalpha-methyltransferase: egtD (NO713_03122).
Imidazole-4-acetaldehyde => Imidazole-4-acetate. Imidazole-4-acetaldehyde + NAD+ + H2O <=> Imidazole-4-acetate + NADH + H+ (R04065, EC 1.2.1.3). Catalysed by aldehyde dehydrogenase (NAD+): Aldh2 (NO713_00426), ywdH (NO713_03558).

This pathway is Histidine metabolism - Planktothrix pseudagardhii.
KEGG pathway ppsu00340
Class: Metabolism > Amino acid metabolism
